ccl27a
Organism: Danio rerio

Receptors in cell-cell communication lists:
1. ccr10: listed by CellChatDB; CCL signalling; secreted signaling; KEGG: mmu04060